A KEGG organism pathway
Organism: Botrytis cinerea (gray mold) (Eukaryotes > Fungi > Ascomycetes > Leotiomycetes)
The steps and any description are KEGG's general ones. This genome's genes are matched to them by orthology.

## Reaction sequence 1 (genes listed for only part of it)
(1) Glycine + NAD+ => ADP-5-ethyl-4-methylthiazole-2-carboxylate. NAD+ + Glycine + [Protein]-L-cysteine <=> ADP-5-ethyl-4-methylthiazole-2-carboxylate + Nicotinamide + [Protein]-dehydroalanine + 3 H2O (R10685, EC 2.4.2.60). Catalysed by cysteine-dependent adenosine diphosphate thiazole synthase: Bcthi4 (BCIN_07g06010).
(2) ADP-5-ethyl-4-methylthiazole-2-carboxylate => 2-(2-Carboxy-4-methylthiazol-5-yl)ethyl phosphate. Reaction R10711. No gene is listed for this step.
(3) New starting compound: Pyridoxal phosphate => 4-Amino-2-methyl-5-(phosphooxymethyl)pyrimidine. Pyridoxal phosphate + L-Histidine <=> 4-Amino-2-methyl-5-(phosphooxymethyl)pyrimidine (R10686). Catalysed by pyrimidine precursor biosynthesis enzyme: Bcnmt1 (BCIN_04g04920).
(4) 4-Amino-2-methyl-5-(phosphooxymethyl)pyrimidine => 4-Amino-5-hydroxymethyl-2-methylpyrimidine diphosphate. ATP + 4-Amino-2-methyl-5-(phosphooxymethyl)pyrimidine <=> ADP + 4-Amino-5-hydroxymethyl-2-methylpyrimidine diphosphate (R04509, EC 2.7.4.7). Catalysed by hydroxymethylpyrimidine/phosphomethylpyrimidine kinase / thiaminase: BCIN_03g07070.
(5) 4-Amino-5-hydroxymethyl-2-methylpyrimidine diphosphate + 2-(2-Carboxy-4-methylthiazol-5-yl)ethyl phosphate => Thiamin monophosphate. 4-Amino-5-hydroxymethyl-2-methylpyrimidine diphosphate + 2-(2-Carboxy-4-methylthiazol-5-yl)ethyl phosphate <=> Thiamin monophosphate + Diphosphate + CO2 (R10712, EC 2.5.1.3). Catalysed by thiamine-phosphate diphosphorylase / hydroxyethylthiazole kinase: Bcthi6 (BCIN_16g01340).
(6) Thiamin monophosphate => Thiamine. Thiamin monophosphate + H2O <=> Thiamine + Orthophosphate (R02135, EC 3.1.3.1, 3.1.3.2). Catalysed by alkaline phosphatase: Bcpho8 (BCIN_08g03520); acid phosphatase: BCIN_04g02460, BCIN_15g03320, BCIN_10g03310, BCIN_07g07080, BCIN_10g03770; low molecular weight phosphotyrosine protein phosphatase: Bcltp1 (BCIN_09g01200).
(7) Thiamine => Thiamin diphosphate. ATP + Thiamine <=> AMP + Thiamin diphosphate (R00619, EC 2.7.6.2). Catalysed by thiamine pyrophosphokinase: BCIN_12g00200.

## Further reactions
5-(2-Hydroxyethyl)-4-methylthiazole => 4-Methyl-5-(2-phosphooxyethyl)thiazole. ATP + 5-(2-Hydroxyethyl)-4-methylthiazole <=> ADP + 4-Methyl-5-(2-phosphooxyethyl)thiazole (R04448, EC 2.7.1.50). Catalysed by thiamine-phosphate diphosphorylase / hydroxyethylthiazole kinase: Bcthi6.
4-Amino-5-hydroxymethyl-2-methylpyrimidine => 4-Amino-2-methyl-5-(phosphooxymethyl)pyrimidine. ATP + 4-Amino-5-hydroxymethyl-2-methylpyrimidine <=> ADP + 4-Amino-2-methyl-5-(phosphooxymethyl)pyrimidine (R03471, EC 2.7.1.49). Catalysed by hydroxymethylpyrimidine/phosphomethylpyrimidine kinase / thiaminase: BCIN_03g07070.
4-Amino-5-hydroxymethyl-2-methylpyrimidine diphosphate + 4-Methyl-5-(2-phosphooxyethyl)thiazole => Thiamin monophosphate. 4-Amino-5-hydroxymethyl-2-methylpyrimidine diphosphate + 4-Methyl-5-(2-phosphooxyethyl)thiazole <=> Diphosphate + Thiamin monophosphate (R03223, EC 2.5.1.3). Catalysed by thiamine-phosphate diphosphorylase / hydroxyethylthiazole kinase: Bcthi6.
Thiamin diphosphate => Thiamin triphosphate. Thiamin diphosphate + ADP <=> Thiamin triphosphate + AMP (R11319, EC 2.7.4.3). Catalysed by adenylate kinase: Bcadk1 (BCIN_02g02610).
Thiamine => 4-Amino-5-hydroxymethyl-2-methylpyrimidine + 5-(2-Hydroxyethyl)-4-methylthiazole. Thiamine + H2O <=> 4-Amino-5-hydroxymethyl-2-methylpyrimidine + 5-(2-Hydroxyethyl)-4-methylthiazole + H+ (R02133, EC 3.5.99.2). Catalysed by hydroxymethylpyrimidine/phosphomethylpyrimidine kinase / thiaminase: BCIN_03g07070.
4-Amino-5-aminomethyl-2-methylpyrimidine => 4-Amino-5-hydroxymethyl-2-methylpyrimidine. 4-Amino-5-aminomethyl-2-methylpyrimidine + H2O <=> 4-Amino-5-hydroxymethyl-2-methylpyrimidine + Ammonia (R09993, EC 3.5.99.2). Catalysed by hydroxymethylpyrimidine/phosphomethylpyrimidine kinase / thiaminase: BCIN_03g07070.
[Enzyme]-cysteine + L-Cysteine => [Enzyme]-S-sulfanylcysteine. [Enzyme]-cysteine + L-Cysteine <=> [Enzyme]-S-sulfanylcysteine + L-Alanine (R07460, EC 2.8.1.7). Catalysed by cysteine desulfurase: Bcnfs1 (BCIN_14g02720).

This pathway is Thiamine metabolism - Botrytis cinerea (gray mold).
KEGG pathway bfu00730
Class: Metabolism > Metabolism of cofactors and vitamins

## Modules complete in this genome
Thiamine biosynthesis, pyridoxal-5P => TMP/thiamine/TPP (M00898)
